Organism: Cuscuta australis. Proteins placed by automatic annotation (unreviewed entries).

Sub-pathway: L-valine from pyruvate
Step 1 of 4: acetolactate synthase (EC 2.2.1.6). Genes: DM860_007653 (A0A328E4K6)
  2 pyruvate + H(+) = (2S)-2-acetolactate + CO2 [RHEA:25249]
Step 2 of 4: ketol-acid reductoisomerase (NADP(+)) (EC 1.1.1.86); ketol-acid reductoisomerase [NAD(P)(+)] (EC 1.1.1.383). Genes: DM860_008846 (A0A328D899), DM860_003797 (A0A328DKC6)
  (2R)-2,3-dihydroxy-3-methylbutanoate + NADP(+) = (2S)-2-acetolactate + NADPH + H(+) [RHEA:22068]
  (2R,3R)-2,3-dihydroxy-3-methylpentanoate + NADP(+) = (S)-2-ethyl-2-hydroxy-3-oxobutanoate + NADPH + H(+) [RHEA:13493]
Step 3 of 4: dihydroxy-acid dehydratase (EC 4.2.1.9). Genes: DM860_005796 (A0A328DRT5)
  (2R,3R)-2,3-dihydroxy-3-methylpentanoate = (S)-3-methyl-2-oxopentanoate + H2O [RHEA:27694]
  (2R)-2,3-dihydroxy-3-methylbutanoate = 3-methyl-2-oxobutanoate + H2O [RHEA:24809]

Not placed at a step:
Other members. Genes: DM860_005688 (A0A328DRK5), DM860_011261 (A0A328DTZ3)

Pathway: L-valine biosynthesis (amino-acid biosynthesis) in Cuscuta australis.
